Organism: Rotaria socialis. Proteins placed by automatic annotation (unreviewed entries).

Other members. Genes: UJA718_LOCUS23037 (A0A817SQ51), UJA718_LOCUS7039 (A0A817UB12), UJA718_LOCUS1819 (A0A818C3I8), UJA718_LOCUS18518 (A0A818GN13), UJA718_LOCUS813 (A0A819VJM5), UJA718_LOCUS26471 (A0A820VPD7), UJA718_LOCUS9690 (A0A821MNM1)

Pathway: sphingolipid metabolism (lipid metabolism) in Rotaria socialis.
